# Amino acid metabolism > biosynthesis > glutamate family > glutamate-derived amino acids > ornithine > N-acetylglutamate kinase

Organism: Chenopodium quinoa
Source: MapMan bin assignment (PLAZA 5.0)

Genes assigned to this bin (3):
- LOC110685313 (acetylglutamate kinase-like)
- LOC110685341 (acetylglutamate kinase-like)
- LOC110714571 (acetylglutamate kinase-like)

Identifier: 4.1.1.1.1.2
Parent bin: Amino acid metabolism > biosynthesis > glutamate family > glutamate-derived amino acids > ornithine
